MapMan bin: Chromatin organisation > post-translational histone modification > PRC1 bifunctional histone ubiquitination and methylation reader complex > core components > LHP1-regulatory component ELP1
Species: Ceratophyllum demersum
Database: MapMan bin assignment (PLAZA 5.0)
Identifier: 12.3.6.1.5
Parent bin: Chromatin organisation > post-translational histone modification > PRC1 bifunctional histone ubiquitination and methylation reader complex > core components

Genes assigned to this bin (1):
- CDE01G0371
